EMBL GEMs Actinomadura chibensis NBRC 106107: Fatty acid activation
Organism: Actinomadura chibensis NBRC 106107
6 reactions and 7 genes.
The model file names no subsystems; reactions are grouped by the subsystem or pathway that their identifiers have in BiGG, VMH, KEGG or MetaCyc, so a group may be only a fragment of its pathway.

1. Fatty acid  CoA ligase  hexadecanoate, EC 6.2.1.3
   ATP + CoA + Hexadecanoate (n-C16:0) → AMP + Palmitoyl-CoA (n-C16:0CoA) + Diphosphate  (cytosol)
   Genes: WP_067884958.1 or WP_067887496.1 or WP_067893142.1 or WP_067897511.1 or WP_067897657.1 or WP_067900966.1 or WP_083980909.1

2. Fatty acid  CoA ligase  hexadecenoate
   ATP + CoA + Hexadecenoate (n-C16:1) → AMP + Hexadecenoyl-CoA (n-C16:1CoA) + Diphosphate  (cytosol)
   Genes: WP_067893142.1 or WP_067897511.1 or WP_067897657.1 or WP_067900966.1 or WP_083980909.1

3. Fatty acid  CoA ligase  octadecanoate, EC 6.2.1.3
   ATP + CoA + Octadecanoate (n-C18:0) → AMP + Diphosphate + Stearoyl-CoA (n-C18:0CoA)  (cytosol)
   Genes: WP_067900966.1

4. Fatty acid  CoA ligase  octadecenoate
   ATP + CoA + Octadecenoate (n-C18:1) → AMP + Octadecenoyl-CoA (n-C18:1CoA) + Diphosphate  (cytosol)
   Genes: WP_067893142.1 or WP_067897511.1 or WP_067897657.1 or WP_067900966.1 or WP_083980909.1

5. Fatty-acid--CoA ligase
   ATP + CoA + Arachidic acid → AMP + Diphosphate + Arachidyl coenzyme A  (cytosol)
   Genes: WP_067900966.1

6. Fatty-acid--CoA ligase (octanoate), EC 6.2.1.3
   ATP + CoA + Octanoate (n-C8:0) → AMP + Octanoyl-CoA (n-C8:0CoA) + Diphosphate  (cytosol)
   Genes: WP_067900966.1

Genes: WP_067884958.1, WP_067887496.1, WP_067893142.1, WP_067897511.1, WP_067897657.1, WP_067900966.1, WP_083980909.1